Gut microbiome atlas model msp_0927: Nitrotoluene degradation
Organism: unclassified Erysipelatoclostridium (metagenomic species pangenome msp_0927)
3 reactions.
The model file names no subsystems; reactions are grouped by the subsystem or pathway that their identifiers have in BiGG, VMH, KEGG or MetaCyc, so a group may be only a fragment of its pathway.

1. rxn07804, EC 1.-.-.-
   2 NADPH + 2 H+ + Trinitrotoluene → H2O + 2 NADP + 4-Hydroxylamino-2,6-dinitrotoluene  (cytosol)

2. rxn07807, EC 1.-.-.-
   2 NADH + 2 H+ + Trinitrotoluene → H2O + 2 NAD + 4-Hydroxylamino-2,6-dinitrotoluene  (cytosol)

3. rxn07832, EC 1.-.-.-
   2 NADH + 2 H+ + Trinitrotoluene ⇌ H2O + 2 NAD + 2-Hydroxylamino-4,6-dinitrotoluene  (cytosol)